Organism: Psychroflexus aurantiacus. Proteins placed by automatic annotation (unreviewed entries).

Other members. Genes: efp (G3567_08880, A0A6B3R5G9)

Pathway: polypeptide chain elongation (protein biosynthesis) in Psychroflexus aurantiacus.
